Organism: Fusobacterium necrogenes. Proteins placed by automatic annotation (unreviewed entries).

Member: ribonucleoside-diphosphate reductase (EC 1.17.4.1). Genes: nrdA (NCTC10723_01142, A0A377GXM5), nrdB (NCTC10723_01143, A0A377GXN4)
  a 2'-deoxyribonucleoside 5'-diphosphate + [thioredoxin]-disulfide + H2O = a ribonucleoside 5'-diphosphate + [thioredoxin]-dithiol [RHEA:23252]

Pathway: DNA replication (genetic information processing) in Fusobacterium necrogenes.
